Glyoxylate cycle in Maribacter litoralis

Class: Carbohydrate metabolism. Proteins placed by automatic annotation (unreviewed entries).

Sub-pathway: (S)-malate from isocitrate
Step 2 of 2: malate synthase (EC 2.3.3.9). Genes: aceB (MARI151_40045, A0A653TUN7)
  glyoxylate + acetyl-CoA + H2O = (S)-malate + CoA + H(+) [RHEA:18181]
